AMP biosynthesis via salvage pathway in Sphaeramia orbicularis

Class: Purine metabolism. Proteins placed by automatic annotation (unreviewed entries).

Sub-pathway: AMP from adenine
Step 1 of 1: adenine phosphoribosyltransferase (EC 2.4.2.7). Genes: aprt (A0A673C4V1)
  AMP + diphosphate = 5-phospho-alpha-D-ribose 1-diphosphate + adenine [RHEA:16609]

Sub-pathway: AMP from adenosine
Step 1 of 1: adenosine kinase (EC 2.7.1.20). Genes: LOC115410097 (A0A672ZY00), adka (A0A673B0U2)
  adenosine + ATP = AMP + ADP + H(+) [RHEA:20824]
